N-acetylneuraminate metabolism in Streptomyces smaragdinus

Class: Amino-sugar metabolism. Proteins placed by automatic annotation (unreviewed entries).

Member: N-acylneuraminate cytidylyltransferase (EC 2.7.7.43). Genes: kdsB (SRB5_61070, A0A7K0CR05)
  an N-acylneuraminate + CTP = a CMP-N-acyl-beta-neuraminate + diphosphate [RHEA:11344]
